Organism: Crossiella CA-258035, genome GCF_030064675.1 (Actinomycetota); 8 of 9 orthologous groups of one pathway present.

- FolE, GTP cyclohydrolase I (COG0302; EC 3.5.4.16): N8J89_RS12620 (WP_283664522.1, 199 aa)
- FolE2, GTP cyclohydrolase II (COG1469; EC 3.5.4.16): N8J89_RS05560 (WP_283663279.1, 259 aa)
- NIF3, GTP cyclohydrolase II (COG0327; EC 3.5.4.16): N8J89_RS08785 (WP_283663848.1, 383 aa)
- FolB, Dihydroneopterin aldolase (COG1539; EC 4.1.2.25): N8J89_RS01760 (WP_252483083.1, 129 aa)
- FolK, 7,8-dihydro-6-hydroxymethylpterin-pyrophosphokinase (COG0801; EC 2.7.6.3): N8J89_RS01765 (WP_283662616.1, 165 aa)
- FolP, Dihydropteroate synthase (COG0294; EC 2.5.1.15): N8J89_RS01755 (WP_283662615.1, 294 aa), N8J89_RS25035 (WP_283659448.1, 265 aa)
- FolC, Folylpolyglutamate synthase/Dihydrofolate synthase (COG0285; EC 6.3.2.12;EC 6.3.2.17): N8J89_RS07050 (WP_283663536.1, 458 aa)
- FolA, Dihydrofolate reductase (COG0262; EC 1.5.1.3): N8J89_RS22145 (WP_283658901.1, 193 aa), N8J89_RS24380 (WP_283659324.1, 164 aa), N8J89_RS25135 (WP_283659467.1, 196 aa), N8J89_RS25160 (WP_283659472.1, 184 aa), N8J89_RS29165 (WP_283660199.1, 197 aa), N8J89_RS29475 (WP_283660259.1, 193 aa), N8J89_RS31985 (WP_283660714.1, 193 aa), N8J89_RS35780 (WP_283661362.1, 177 aa), N8J89_RS41385 (WP_283662290.1, 188 aa)
Not found in this genome: PhoA (COG1785)

Pathway or system: Folate biosynthesis.
